Tetrahydrofolate interconversion in Spirosoma endbachense

Class: One-carbon metabolism. Proteins placed by automatic annotation (unreviewed entries).

Member: glycine hydroxymethyltransferase (EC 2.1.2.1). Genes: glyA (GJR95_38355, A0A6P1W7I0)
  (6R)-5,10-methylene-5,6,7,8-tetrahydrofolate + glycine + H2O = (6S)-5,6,7,8-tetrahydrofolate + L-serine [RHEA:15481]
Member: methylenetetrahydrofolate reductase (NADH) (EC 1.5.1.54); methylenetetrahydrofolate reductase [NAD(P)H] (EC 1.5.1.20). Genes: metF (GJR95_08190, A0A6P1VP17)
  (6S)-5-methyl-5,6,7,8-tetrahydrofolate + NAD(+) = (6R)-5,10-methylene-5,6,7,8-tetrahydrofolate + NADH + H(+) [RHEA:19821]
Member: methenyltetrahydrofolate cyclohydrolase (EC 3.5.4.9); methylenetetrahydrofolate dehydrogenase (NADP(+)) (EC 1.5.1.5). Genes: folD (GJR95_07070, A0A6P1VNE2)
  (6R)-5,10-methenyltetrahydrofolate + H2O = (6R)-10-formyltetrahydrofolate + H(+) [RHEA:23700]
  (6R)-5,10-methylene-5,6,7,8-tetrahydrofolate + NADP(+) = (6R)-5,10-methenyltetrahydrofolate + NADPH [RHEA:22812]
Other members. Genes: GJR95_24825 (A0A6P1VZ25)
